D-alanine biosynthesis in Flavobacterium cheniae

Class: Amino-acid biosynthesis. Proteins placed by automatic annotation (unreviewed entries).

Sub-pathway: D-alanine from L-alanine
Step 1 of 1: alanine racemase (EC 5.1.1.1). Genes: IP97_02409 (A0A562KAD9)
  L-alanine = D-alanine [RHEA:20249]
